Organism: Homo sapiens
Evidence: text mining, prediction, high-throughput screens or automatic expansion of pathway diagrams; not curated as such by hand

Text-mined or predicted regulation:
CTCF (Transcriptional repressor CTCF) regulates transcription of [this gene product] [PAZAR, DoRothEA confidence D; PMID 21795385]
Transcription factors without a cited paper, each regulates transcription of [this gene product]: CEBPA, FOXP1, HNF4A, TFAP2C [PAZAR, DoRothEA confidence D]; FOXA1 [ENCODE-proximal, PAZAR, DoRothEA confidence D]; FOXA2 [ENCODE-proximal]

Intercellular roles and location: intracellular

Target: SRARP
Identifier: Q8NEQ6
Protein name: Steroid receptor-associated and regulated protein